EMBL GEMs Microlunatus soli DSM 21800: PHAs Metabolism
Organism: Microlunatus soli DSM 21800
8 reactions and 1 gene.
The model file names no subsystems; reactions are grouped by the subsystem or pathway that their identifiers have in BiGG, VMH, KEGG or MetaCyc, so a group may be only a fragment of its pathway.

1. 3 Hydroxyacyl ACPCoA Transacylase (3HAACOAT120)
   (R)-3-Hydroxydodecanoyl-[acyl-carrier protein] + CoA ⇌ Acyl carrier protein + (R)-3-Hydroxydodecanoyl-CoA  (cytosol)

2. 3 Hydroxyacyl ACPCoA Transacylase (3HAACOAT140)
   (R)-3-Hydroxytetradecanoyl-[acyl-carrier protein] + CoA ⇌ Acyl carrier protein + (R)-3-hydroxytetradecanoyl-coa  (cytosol)

3. 3 Hydroxyacyl ACPCoA Transacylase (3HAACOAT60)
   (R)-3-Hydroxyhexanoyl-[acyl-carrier protein] + CoA ⇌ Acyl carrier protein + (R)-Hydroxyhexanoyl-CoA  (cytosol)

4. 3 Hydroxyacyl ACPCoA Transacylase (3HAACOAT80)
   (R)-3-Hydroxyoctanoyl-[acyl-carrier protein] + CoA ⇌ Acyl carrier protein + (R)-Hydroxyoctanoyl-CoA  (cytosol)

5. 3R  3 Hydroxyacyl CoANADP oxidoreductase (RHACOAR80), EC 1.1.1.36
   3-Oxooctanoyl-CoA + H+ + NADPH ⇌ NADP+ + (R)-Hydroxyoctanoyl-CoA  (cytosol)
   Genes: WP_091525279.1

6. 3R  3 Hydroxyacyl CoANADP oxidoreductase (RHACOAR60), EC 1.1.1.36
   3-Oxohexanoyl-CoA + H+ + NADPH ⇌ NADP+ + (R)-Hydroxyhexanoyl-CoA  (cytosol)
   Genes: WP_091525279.1

7. 3R  3 Hydroxyacyl CoANADP oxidoreductase (RHACOAR140), EC 1.1.1.36
   3-Oxotetradecanoyl-CoA + H+ + NADPH ⇌ NADP+ + (R)-3-hydroxytetradecanoyl-coa  (cytosol)
   Genes: WP_091525279.1

8. R  Hydroxyacyl CoANADP oxidoreductase (RHACOAR120)
   3-Oxododecanoyl-CoA + H+ + NADPH ⇌ NADP+ + (R)-3-Hydroxydodecanoyl-CoA  (cytosol)
   Genes: WP_091525279.1